Chorismate biosynthesis in Chryseobacterium luteum

Class: Metabolic intermediate biosynthesis. Proteins placed by automatic annotation (unreviewed entries).

Sub-pathway: chorismate from D-erythrose 4-phosphate and phosphoenolpyruvate
Step 3 of 7: 3-dehydroquinate dehydratase (EC 4.2.1.10). Genes: aroQ (IX38_05850, A0A085ZV28)
  3-dehydroquinate = 3-dehydroshikimate + H2O [RHEA:21096]
Step 5 of 7: shikimate kinase (EC 2.7.1.71). Genes: aroK (IX38_07530, A0A085ZU86)
  shikimate + ATP = 3-phosphoshikimate + ADP + H(+) [RHEA:13121]
Step 6 of 7: 3-phosphoshikimate 1-carboxyvinyltransferase (EC 2.5.1.19). Genes: IX38_21370 (A0A085YY81)
  3-phosphoshikimate + phosphoenolpyruvate = 5-O-(1-carboxyvinyl)-3-phosphoshikimate + phosphate [RHEA:21256]
Step 7 of 7: chorismate synthase (EC 4.2.3.5). Genes: aroC (IX38_05125, A0A085ZWJ9)
  5-O-(1-carboxyvinyl)-3-phosphoshikimate = chorismate + phosphate [RHEA:21020]
